N(7)-methylguanine-tRNA biosynthesis in Commensalibacter melissae

Class: tRNA modification. Proteins placed by automatic annotation (unreviewed entries).

Member: tRNA (guanine(46)-N(7))-methyltransferase (EC 2.1.1.33). Genes: trmB (DK869_06520, A0A318NBW2)
  guanosine(46) in tRNA + S-adenosyl-L-methionine = N(7)-methylguanosine(46) in tRNA + S-adenosyl-L-homocysteine [RHEA:42708]
